Pathway: Pantothenate and CoA biosynthesis - Ptychodera flava
KEGG pathway pfll00770
Organism: Ptychodera flava (Eukaryotes > Animals > other Deuterostomes > Hemichordates)
Genes are placed on KEGG's reference pathway by orthology. The organism may not use every step.
Class: Metabolism > Metabolism of cofactors and vitamins

Coenzyme A biosynthesis, pantothenate => CoA (module M00120, complete in this genome):
Step 1: Pantothenate => D-4'-Phosphopantothenate. ATP + Pantothenate <=> ADP + D-4'-Phosphopantothenate (R03018, EC 2.7.1.33). Catalysed by type II pantothenate kinase: 139120651.
Step 2: D-4'-Phosphopantothenate => (R)-4'-Phosphopantothenoyl-L-cysteine. ATP + D-4'-Phosphopantothenate + L-Cysteine <=> AMP + Diphosphate + (R)-4'-Phosphopantothenoyl-L-cysteine (R04230, EC 6.3.2.51). Catalysed by phosphopantothenate---cysteine ligase (ATP): 139139797.
Step 3: (R)-4'-Phosphopantothenoyl-L-cysteine => Pantetheine 4'-phosphate. (R)-4'-Phosphopantothenoyl-L-cysteine <=> Pantetheine 4'-phosphate + CO2 (R03269, EC 4.1.1.36). Catalysed by phosphopantothenoylcysteine decarboxylase: 139121346.
Step 4: Pantetheine 4'-phosphate <=> Dephospho-CoA. ATP + Pantetheine 4'-phosphate <=> Diphosphate + Dephospho-CoA (R03035, EC 2.7.7.3). Catalysed by phosphopantetheine adenylyltransferase / dephospho-CoA kinase: 139140255.
Step 5: Dephospho-CoA => CoA. ATP + Dephospho-CoA <=> ADP + CoA (R00130, EC 2.7.1.24). Catalysed by dephospho-CoA kinase: 139140885; phosphopantetheine adenylyltransferase / dephospho-CoA kinase: 139140255.

Pyrimidine degradation, uracil => beta-alanine, thymine => 3-aminoisobutanoate (module M00046, complete in this genome):
Step 1: Uracil <=> 5,6-Dihydrouracil. 5,6-Dihydrouracil + NADP+ <=> Uracil + NADPH + H+ (R00978, EC 1.3.1.2). Catalysed by dihydropyrimidine dehydrogenase (NADP+): 139138522.
Step 2: 5,6-Dihydrouracil => 3-Ureidopropionate. 5,6-Dihydrouracil + H2O <=> 3-Ureidopropionate (R02269, EC 3.5.2.2). Catalysed by dihydropyrimidinase: 139139745.
Step 3: 3-Ureidopropionate => beta-Alanine. 3-Ureidopropionate + H2O <=> beta-Alanine + CO2 + Ammonia (R00905, EC 3.5.1.6). Catalysed by beta-ureidopropionase: 139145834.
Step 4: New starting compound: Thymine => (R)-5,6-Dihydrothymine. (R)-5,6-Dihydrothymine + NADP+ <=> Thymine + NADPH + H+ (R01415, EC 1.3.1.2). Catalysed by dihydropyrimidine dehydrogenase (NADP+): 139138522.
Step 5: (R)-5,6-Dihydrothymine => (R)-3-Ureidoisobutyrate. (R)-5,6-Dihydrothymine + H2O <=> (R)-3-Ureidoisobutyrate (R03055, EC 3.5.2.2). Catalysed by dihydropyrimidinase: 139139745.
Step 6: (R)-3-Ureidoisobutyrate => (R)-3-Amino-2-methylpropanoate. (R)-3-Ureidoisobutyrate + H2O <=> (R)-3-Amino-2-methylpropanoate + CO2 + Ammonia (R04666, EC 3.5.1.6). Catalysed by beta-ureidopropionase: 139145834.

Further reactions:
L-Valine <=> 3-Methyl-2-oxobutanoic acid. L-Valine + 2-Oxoglutarate <=> 3-Methyl-2-oxobutanoic acid + L-Glutamate (R01214, EC 2.6.1.42). Catalysed by branched-chain amino acid aminotransferase: 139134777.
L-Aspartate => beta-Alanine. L-Aspartate <=> beta-Alanine + CO2 (R00489, EC 4.1.1.11). Catalysed by sulfinoalanine decarboxylase / aspartate 1-decarboxylase: 139117368, 139125926.
3-Aminopropanal => beta-Alanine. 3-Aminopropanal + NAD+ + H2O <=> beta-Alanine + NADH + H+ (R00904, EC 1.2.1.3). Catalysed by aldehyde dehydrogenase (NAD+): 139122787, 139143560, 139143561, 139143563, 139143576.
Pantetheine 4'-phosphate <=> Dephospho-CoA. Dephospho-CoA + H2O <=> Pantetheine 4'-phosphate + AMP (R03036, EC 3.6.1.9). Catalysed by ectonucleotide pyrophosphatase/phosphodiesterase family member 1/3: 139133143, 139133453, 139133454, 139133455.
CoA + Apo-[acyl-carrier protein] => Acyl-carrier protein + Adenosine 3',5'-bisphosphate. CoA + Apo-[acyl-carrier protein] <=> Adenosine 3',5'-bisphosphate + Acyl-carrier protein (R01625, EC 2.7.8.-). Catalysed by 4'-phosphopantetheinyl transferase: 139131759.
Pantetheine => Pantetheine 4'-phosphate. ATP + Pantetheine <=> ADP + Pantetheine 4'-phosphate (R02971, EC 2.7.1.33). Catalysed by type II pantothenate kinase: 139120651.
Pantetheine => Pantothenate. Pantetheine + H2O <=> Pantothenate + Cysteamine (R02973, EC 3.5.1.92). Catalysed by pantetheine hydrolase: 139150989.
N-((R)-Pantothenoyl)-L-cysteine => (R)-4'-Phosphopantothenoyl-L-cysteine. ATP + N-((R)-Pantothenoyl)-L-cysteine <=> ADP + (R)-4'-Phosphopantothenoyl-L-cysteine (R04391, EC 2.7.1.33). Catalysed by type II pantothenate kinase: 139120651.

Modules complete in this genome:
Pyrimidine degradation, uracil => beta-alanine, thymine => 3-aminoisobutanoate (M00046)
Coenzyme A biosynthesis, pantothenate => CoA (M00120)
